Oxidative phosphorylation in Ogataea polymorpha
Subsystem of MERGEMODELS (hanpo-GEM), a genome-scale metabolic model of Ogataea polymorpha. It holds 5 reactions and 9 genes.

1. ATPase, cytosolic, EC 3.6.1.5, 3.6.3.6
   ATP [cytoplasm] + H2O [cytoplasm] => ADP [cytoplasm] + H+ [extracellular] + phosphate [cytoplasm]
   Genes: Hanpo2_39142
   Note: Included by getModelFromHomology

2. Heme O synthase, EC 2.5.1.-
   farnesyl diphosphate + ferroheme b + H2O => diphosphate + heme o  (mitochondrion)
   Genes: Hanpo2_15831
   Note: Included by getModelFromHomology

3. inorganic diphosphatase, EC 3.6.1.1
   diphosphate + H2O => H+ + 2 phosphate  (cytoplasm)
   Genes: Hanpo2_15353 or Hanpo2_16531
   Note: Included by getModelFromHomology

4. inorganic diphosphatase, EC 3.6.1.1
   diphosphate + H2O => H+ + 2 phosphate  (mitochondrion)
   Genes: Hanpo2_15353 or Hanpo2_16531
   Note: Included by getModelFromHomology

5. succinate dehydrogenase (ubiquinone-6), EC 1.3.5.1
   succinate + ubiquinone-6 <=> fumarate + ubiquinol-6  (mitochondrion)
   Genes: Hanpo2_102895 or (Hanpo2_7791 and Hanpo2_15471 and Hanpo2_15785 and Hanpo2_99253) or Hanpo2_102895 or (Hanpo2_7791 and Hanpo2_15785 and Hanpo2_15471 and Hanpo2_99253) or Hanpo2_102895 or (Hanpo2_7791 and Hanpo2_15471 and Hanpo2_15785 and Hanpo2_99253)
   Note: Included by getModelFromHomology